Organism: Helianthus annuus
Source: MapMan bin assignment (PLAZA 5.0)

Genes assigned to this bin (3):
- HanXRQChr01g0013251
- HanXRQChr17g0567091
- HanXRQChr15g0477711

MapMan bin: Protein translocation > chloroplast > thylakoid membrane Tat translocation system > component cpTatC
Identifier: 23.1.6.1
Parent bin: Protein translocation > chloroplast > thylakoid membrane Tat translocation system
